Organism: Oryza brachyantha
Source: MapMan bin assignment (PLAZA 5.0)

Genes assigned to this bin (1):
- LOC102717091 (AUGMIN subunit 8-like)

MapMan bin: Cytoskeleton organisation > microtubular network > microtubule Tubulin heterodimer formation > Augmin gamma-Tubulin Ring Complex recruiting complex > component AUG8
Identifier: 20.1.2.2.8
Parent bin: Cytoskeleton organisation > microtubular network > microtubule Tubulin heterodimer formation > Augmin gamma-Tubulin Ring Complex recruiting complex
